Organism: Mus musculus (translated from human by orthology)
Evidence: text mining, prediction, high-throughput screens or automatic expansion of pathway diagrams; not curated as such by hand

Text-mined or predicted regulation:
Transcription factors without a cited paper, each regulates transcription of [this gene product]: Atf3, Bcl3, Bclaf1, Bdp1, Brf1, Brf2, Ccnt2, E2f6, Ebf1, Elf1, Ep300, Fosl1, Gata1, Gata2, Gtf2b, Gtf2f1, Hdac2, Hmgn3, Irf1, Jun, Jund, Mafk, Max, Mxi1, Myc, Nelfe, Nfe2, Nr2c2, Nrf1, Rad21, Setdb1, Sin3a, Sirt6, Six5, Smarca4, Smc3, Sp1, Sp2, Spi1, Srf, Stat1, Taf7, Tal1, Trim28, Usf2, Xrcc4, Yy1, Zbtb33, Zbtb7a, Zfp110, Zfp369, Znf263 [ENCODE-proximal]; Bach1, Cebpd, Irf9, Mynn, Nfe2l2, Smad1, Stat5a, Tfdp1, Thap1, Zkscan1 [ReMap, DoRothEA confidence D]; Ctcf, Egr1, Ets1 [ENCODE-proximal, PAZAR, DoRothEA confidence D]; E2f4 [ARACNe-GTEx, ENCODE-proximal, PAZAR, DoRothEA confidence D]; Fos, Hnf4a, Mitf [PAZAR, DoRothEA confidence D]

Target: Ydjc
Identifier: Q14BV6
Protein name: Carbohydrate deacetylase